# Arginine biosynthesis - Caulobacter flavus
KEGG pathway cfh00220
Organism: Caulobacter flavus (Prokaryotes > Bacteria > Alphaproteobacteria > Caulobacter)
Derived from the reference map by orthology, which does not show that the pathway is active here.
Class: Metabolism > Amino acid metabolism

Ornithine biosynthesis, glutamate => ornithine (module M00028, complete in this genome):
1) L-Glutamate => N-Acetyl-L-glutamate. Acetyl-CoA + L-Glutamate <=> CoA + N-Acetyl-L-glutamate (R00259, EC 2.3.1.1). Catalysed by glutamate N-acetyltransferase / amino-acid N-acetyltransferase: C1707_10215; N-acetylglutamate synthase: C1707_25520.
2) N-Acetyl-L-glutamate => N-Acetyl-L-glutamate 5-phosphate. ATP + N-Acetyl-L-glutamate <=> ADP + N-Acetyl-L-glutamate 5-phosphate (R02649, EC 2.7.2.8). Catalysed by acetylglutamate kinase: argB (C1707_04365).
3) N-Acetyl-L-glutamate 5-phosphate => N-Acetyl-L-glutamate 5-semialdehyde. N-Acetyl-L-glutamate 5-semialdehyde + Orthophosphate + NADP+ <=> N-Acetyl-L-glutamate 5-phosphate + NADPH + H+ (R03443, EC 1.2.1.38). Catalysed by N-acetyl-gamma-glutamyl-phosphate reductase: argC (C1707_22270).
4) N-Acetyl-L-glutamate 5-semialdehyde => N-Acetylornithine. N-Acetylornithine + 2-Oxoglutarate <=> N-Acetyl-L-glutamate 5-semialdehyde + L-Glutamate (R02283, EC 2.6.1.11). Catalysed by acetylornithine/N-succinyldiaminopimelate aminotransferase: C1707_22670.
5) N-Acetylornithine => L-Ornithine. N-Acetylornithine + H2O <=> Acetate + L-Ornithine (R00669, EC 3.5.1.16). Catalysed by acetylornithine deacetylase: argE (C1707_06620). Alternatively: N-Acetylornithine + L-Glutamate <=> L-Ornithine + N-Acetyl-L-glutamate (R02282, EC 2.3.1.35). Catalysed by glutamate N-acetyltransferase / amino-acid N-acetyltransferase: C1707_10215.

Arginine biosynthesis, glutamate => acetylcitrulline => arginine (module M00845, partly present):
1) L-Glutamate => N-Acetyl-L-glutamate. Reaction R00259 (C1707_10215, C1707_25520), as in step 1 of module M00028.
2) N-Acetyl-L-glutamate => N-Acetyl-L-glutamate 5-phosphate. Reaction R02649 (argB), as in step 2 of module M00028.
3) N-Acetyl-L-glutamate 5-phosphate => N-Acetyl-L-glutamate 5-semialdehyde. Reaction R03443 (argC), as in step 3 of module M00028.
4) N-Acetyl-L-glutamate 5-semialdehyde => N-Acetylornithine. Reaction R02283 (C1707_22670), as in step 4 of module M00028.
5) N-Acetylornithine + Carbamoyl phosphate => N-Acetyl-L-citrulline. Reaction R07245. No gene is listed for this step.
6) N-Acetyl-L-citrulline => L-Citrulline. N-Acetyl-L-citrulline + H2O <=> Acetate + L-Citrulline (R09107, EC 3.5.1.16). Catalysed by acetylornithine deacetylase: argE.
7) L-Citrulline + L-Aspartate => N-(L-Arginino)succinate. Reaction R01954. No gene is listed for this step.
8) N-(L-Arginino)succinate => L-Arginine + Fumarate. N-(L-Arginino)succinate <=> Fumarate + L-Arginine (R01086, EC 4.3.2.1). Catalysed by argininosuccinate lyase: argH (C1707_25530).

Ornithine-ammonia cycle (module M00978, partly present):
1) Ammonia => L-Glutamine. ATP + L-Glutamate + Ammonia <=> ADP + Orthophosphate + L-Glutamine (R00253, EC 6.3.1.2). Catalysed by glutamine synthetase: C1707_11935, C1707_11975, glnA (C1707_20080).
2) L-Glutamine => Carbamoyl phosphate. 2 ATP + L-Glutamine + HCO3- + H2O <=> 2 ADP + Orthophosphate + L-Glutamate + Carbamoyl phosphate (R00575, EC 6.3.5.5). Catalysed by carbamoyl-phosphate synthase large subunit: C1707_13080; carbamoyl-phosphate synthase small subunit: C1707_00430.
3) Carbamoyl phosphate => L-Citrulline. Carbamoyl phosphate + L-Ornithine <=> Orthophosphate + L-Citrulline (R01398, EC 2.1.3.3). Catalysed by ornithine carbamoyltransferase: argF (C1707_22665).
4) L-Citrulline => N-(L-Arginino)succinate. Reaction R01954. No gene is listed for this step.
5) N-(L-Arginino)succinate => L-Arginine. Reaction R01086 (argH), as in step 8 of module M00845.
6) L-Arginine => CO2 + Ammonia. Reaction R13308. No gene is listed for this step.

Further reactions:
L-Glutamate <=> Ammonia. L-Glutamate + NAD+ + H2O <=> 2-Oxoglutarate + Ammonia + NADH + H+ (R00243, EC 1.4.1.2). Catalysed by glutamate dehydrogenase: C1707_04630.
L-Glutamine => Ammonia. L-Glutamine + H2O <=> L-Glutamate + Ammonia (R00256, EC 3.5.1.2, 6.3.5.5). Catalysed by glutaminase: C1707_04400; carbamoyl-phosphate synthase large subunit: C1707_13080; carbamoyl-phosphate synthase small subunit: C1707_00430; phosphoribosylformylglycinamidine synthase subunit PurQ / glutaminase: C1707_11710.
2-Oxoglutarate => L-Glutamate. L-Aspartate + 2-Oxoglutarate <=> Oxaloacetate + L-Glutamate (R00355, EC 2.6.1.1). Catalysed by aspartate aminotransferase: C1707_23685.

Modules complete in this genome:
Ornithine biosynthesis, glutamate => ornithine (M00028)
